Pathway: Glycosaminoglycan degradation - Lupinus angustifolius (narrow-leaved blue lupine)
KEGG pathway lang00531
Organism: Lupinus angustifolius (narrow-leaved blue lupine) (Eukaryotes > Plants > Eudicots > Pea family)
The steps and any description are KEGG's general ones. This genome's genes are matched to them by orthology.
Class: Metabolism > Glycan biosynthesis and metabolism

[Keratan sulfate degradation (module M00079, partly present)]
1) Keratan sulfate => (Gal)2 (GlcNAc)2 (S)3. Reaction R07805. No gene is listed for this step.
2) (Gal)2 (GlcNAc)2 (S)3 => (Gal)2 (GlcNAc)2 (S)2. Reaction R07806. No gene is listed for this step.
3) (Gal)2 (GlcNAc)2 (S)2 => (Gal)1 (GlcNAc)2 (S)2. G01977 + H2O <=> G13073 + D-Galactose (R07807, EC 3.2.1.23). Catalysed by beta-galactosidase: 109351263.
4) (Gal)1 (GlcNAc)2 (S)2 => (Gal)1 (GlcNAc)2 (S)1. Reaction R07808. No gene is listed for this step.
5) (Gal)1 (GlcNAc)2 (S)1 => (Gal)1 (GlcNAc)1 (S)1. G13074 + H2O <=> G01391 + N-Acetyl-D-glucosamine (R07809, EC 3.2.1.52). Catalysed by hexosaminidase: 109357333, 109356492, 109354484, 109335391, 109354870, 109333874.
* Alternative to steps 4-5: (Gal)1 (GlcNAc)2 (S)2 => (Gal)1 (GlcNAc)1 (S)1. G13073 + H2O <=> G01391 + N-Acetyl-D-glucosamine 6-sulfate (R07810, EC 3.2.1.52). Catalysed by hexosaminidase: 109357333, 109356492, 109354484, 109335391, 109354870, 109333874.

[Further reactions]
* Heparan sulfate <=> (GlcA)2 (GlcN)1 (GlcNAc)1 (LIdoA)1 (S)4. Heparan sulfate + H2O <=> Heparan sulfate + G13034 (R07811, EC 3.2.1.166). Catalysed by heparanase: 109362217, 109346015, 109346028, 109361472, 109354727, 109328476, 109328497, 109359565, 109344408.
* (GlcA)2 (GlcN)1 (GlcNAc)1 (S)2 => (GlcA)2 (GlcNAc)2 (S)2. Acetyl-CoA + G13037 <=> CoA + G13038 (R07815, EC 2.3.1.78). Catalysed by heparan-alpha-glucosaminide N-acetyltransferase: 109363478, 109345815, 109355004, 109329472, 109346458, 109337121, 109357416.
* (GlcA)2 (GlcNAc)2 (S)2 => (GlcA)2 (GlcNAc)1 (S)2. G13038 + H2O <=> G13039 + N-Acetyl-D-glucosamine (R07816, EC 3.2.1.50). Catalysed by alpha-N-acetylglucosaminidase: 109335827.
